Butanoate metabolism - Photobacterium gaetbulicola
KEGG pathway pgb00650
Organism: Photobacterium gaetbulicola (Prokaryotes > Bacteria > other Gammaproteobacteria > Photobacterium)
The steps and any description are KEGG's general ones. This genome's genes are matched to them by orthology.
Class: Metabolism > Carbohydrate metabolism

Reactions:
- Acetyl-CoA <=> Acetoacetyl-CoA. 2 Acetyl-CoA <=> CoA + Acetoacetyl-CoA (R00238, EC 2.3.1.9). Catalysed by acetyl-CoA C-acetyltransferase: H744_1c0577, H744_1c0583, H744_1c0873.
- Acetoacetyl-CoA <=> Acetoacetate. Acetoacetyl-CoA + Acetate <=> Acetoacetate + Acetyl-CoA (R01359, EC 2.8.3.8). Catalysed by acetate CoA/acetoacetate CoA-transferase alpha subunit: H744_1c0582.
- Succinate <=> Fumarate. Quinone + Succinate <=> Hydroquinone + Fumarate (R02164, EC 1.3.5.1). Catalysed by succinate dehydrogenase flavoprotein subunit: H744_2c1255; succinate dehydrogenase iron-sulfur subunit: H744_2c1256; succinate dehydrogenase cytochrome b subunit: H744_2c1253; succinate dehydrogenase membrane anchor subunit: H744_2c1254; succinate dehydrogenase flavoprotein subunit: H744_2c0075; succinate dehydrogenase iron-sulfur subunit: H744_2c0076.
- Butanal => Butanoyl-CoA. Butanal + CoA + NAD+ <=> Butanoyl-CoA + NADH + H+ (R01172, EC 1.2.1.10). Catalysed by acetaldehyde dehydrogenase / alcohol dehydrogenase: H744_2c1305.
- Crotonoyl-CoA => Butanoyl-CoA. Butanoyl-CoA + NAD+ <=> Crotonoyl-CoA + NADH + H+ (R01171, EC 1.3.1.44). Catalysed by enoyl-[acyl-carrier protein] reductase / trans-2-enoyl-CoA reductase (NAD+): H744_1c1594, H744_2c1436.
- Butanoyl-CoA <=> Butanoic acid. Butanoyl-CoA + Acetate <=> Butanoic acid + Acetyl-CoA (R01179, EC 2.8.3.8). Catalysed by acetate CoA/acetoacetate CoA-transferase alpha subunit: H744_1c0582.
- Crotonoyl-CoA <=> (S)-3-Hydroxybutanoyl-CoA. (S)-3-Hydroxybutanoyl-CoA <=> Crotonoyl-CoA + H2O (R03026, EC 4.2.1.17). Catalysed by 3-hydroxyacyl-CoA dehydrogenase / enoyl-CoA hydratase / 3-hydroxybutyryl-CoA epimerase: H744_2c1167; 3-hydroxyacyl-CoA dehydrogenase / enoyl-CoA hydratase / 3-hydroxybutyryl-CoA epimerase / enoyl-CoA isomerase: H744_1c1351, H744_2c0335.
- (S)-3-Hydroxybutanoyl-CoA <=> Acetoacetyl-CoA. (S)-3-Hydroxybutanoyl-CoA + NAD+ <=> Acetoacetyl-CoA + NADH + H+ (R01975, EC 1.1.1.35). Catalysed by 3-hydroxyacyl-CoA dehydrogenase / enoyl-CoA hydratase / 3-hydroxybutyryl-CoA epimerase: H744_2c1167; 3-hydroxyacyl-CoA dehydrogenase / enoyl-CoA hydratase / 3-hydroxybutyryl-CoA epimerase / enoyl-CoA isomerase: H744_1c1351, H744_2c0335.
- (S)-3-Hydroxybutanoyl-CoA <=> (R)-3-Hydroxybutanoyl-CoA (R03276, EC 5.1.2.3). Catalysed by 3-hydroxyacyl-CoA dehydrogenase / enoyl-CoA hydratase / 3-hydroxybutyryl-CoA epimerase: H744_2c1167; 3-hydroxyacyl-CoA dehydrogenase / enoyl-CoA hydratase / 3-hydroxybutyryl-CoA epimerase / enoyl-CoA isomerase: H744_1c1351, H744_2c0335.
- (R)-3-Hydroxybutanoyl-CoA <=> Acetoacetyl-CoA. (R)-3-Hydroxybutanoyl-CoA + NADP+ <=> Acetoacetyl-CoA + NADPH + H+ (R01977, EC 1.1.1.36). Catalysed by acetoacetyl-CoA reductase: H744_1c0576.
- (R)-3-Hydroxybutanoyl-CoA <=> Poly-beta-hydroxybutyrate. n (R)-3-Hydroxybutanoyl-CoA <=> Poly-beta-hydroxybutyrate + n CoA (R04254, EC 2.3.1.304). Catalysed by poly[(R)-3-hydroxyalkanoate] polymerase subunit PhaC: H744_1c0579.
- Glutaconyl-1-CoA => Crotonoyl-CoA. Glutaconyl-1-CoA <=> Crotonoyl-CoA + CO2 (R03028, EC 1.3.8.6, 7.2.4.5). Catalysed by carboxybiotin decarboxylase: H744_2c0854.

Other genes on the map:
- H744_1c0581: 3-oxoacid CoA-transferase,
- H744_2c0077: fumarate reductase subunit
